Phosphatidylglycerol biosynthesis in Rheinheimera salexigens

Class: Phospholipid metabolism. Proteins placed by automatic annotation (unreviewed entries).

Sub-pathway: phosphatidylglycerol from CDP-diacylglycerol
Step 2 of 2: phosphatidylglycerophosphatase (EC 3.1.3.27). Genes: BI198_06815 (A0A1E7Q549)
  a 1,2-diacyl-sn-glycero-3-phospho-(1'-sn-glycero-3'-phosphate) + H2O = a 1,2-diacyl-sn-glycero-3-phospho-(1'-sn-glycerol) + phosphate [RHEA:33751]
